One subsystem of EMBL GEMs Enterococcus hermanniensis DSM 17122, a genome-scale metabolic model of Enterococcus hermanniensis DSM 17122: 9 reactions and 6 genes.
The model file names no subsystems; reactions are grouped by the subsystem or pathway that their identifiers have in BiGG, VMH, KEGG or MetaCyc, so a group may be only a fragment of its pathway.

- 2 Acetyl-CoA <-> Acetoacetyl-CoA + CoA in the cytosol. Acetyl-CoA C-acetyltransferase (EC 2.3.1.9), encoded by WP_071858576.1.
- Acetyl-CoA + Butanoyl-CoA <-> 3-Oxohexanoyl-CoA + CoA in the cytosol. Acetyl-CoA C-acyltransferase (butanoyl-CoA) (r) (EC 2.3.1.9), encoded by WP_071858576.1.
- Acetyl-CoA + ATP + Bicarbonate -> ADP + H+ + Malonyl-CoA + Phosphate in the cytosol. Acetyl-CoA carboxylase (EC 6.4.1.2), no gene assigned.
- Acyl carrier protein + Malonyl-CoA <-> CoA + Malonyl-[acyl-carrier protein] in the cytosol. Malonyl-CoA-ACP transacylase (EC 2.3.1.86), encoded by WP_071857039.1 or (WP_071857039.1 and WP_084405571.1) or (WP_071858262.1 and WP_084405571.1).
- Acetyl-ACP + H+ + Malonyl-[acyl-carrier protein] -> Acyl carrier protein + Acetoacetyl-ACP + CO2 in the cytosol. Beta-ketoacyl-ACP synthase (EC 2.3.1.86), encoded by WP_071858264.1.
- Acyl carrier protein + Acetyl-CoA <-> Acetyl-ACP + CoA in the cytosol. Acetyl-CoA ACP transacylase (EC 2.3.1.86), encoded by WP_071858260.1 or (WP_071858260.1 and WP_084405571.1).
- Acetyl-CoA + H+ + Malonyl-[acyl-carrier protein] -> Acetoacetyl-ACP + CO2 + CoA in the cytosol. Beta-ketoacyl-ACP synthase (2) (EC 2.3.1.180), encoded by WP_071858260.1.
- FAD + Stearoyl-CoA (n-C18:0CoA) <-> FADH2 + Trans-Octadec-2-enoyl-CoA in the cytosol. Acyl-CoA dehydrogenase (octadecanoyl-CoA), no gene assigned.
- Octadecenoyl-CoA (n-C18:1CoA) <-> Trans-Octadec-2-enoyl-CoA in the cytosol. 3-cis-2-trans-enoyl-CoA isomerase (EC 5.3.3.8), no gene assigned.

Genes: WP_071858576.1, WP_071858260.1, WP_084405571.1, WP_071858264.1, WP_071857039.1, WP_071858262.1

Subsystem: Membrane Lipid Metabolism